Hexose metabolism in Telmatocola sphagniphila

Class: Carbohydrate metabolism. Proteins placed by automatic annotation (unreviewed entries).

Member: aldose 1-epimerase (EC 5.1.3.3). Genes: KIH39_19455 (A0A8E6B5Y7)
  alpha-D-glucose = beta-D-glucose [RHEA:10264]
